Cyanoamino acid metabolism - Halomonas campaniensis
KEGG pathway hcs00460
Organism: Halomonas campaniensis (Prokaryotes > Bacteria > other Gammaproteobacteria > Halomonas)
Genes are placed on KEGG's reference pathway by orthology. The organism may not use every step.
Class: Metabolism > Metabolism of other amino acids

## Reactions
- Formamide => Ammonia. Formamide + H2O <=> Formate + Ammonia (R00524, EC 3.5.1.49). Catalysed by formamidase: FF32_05270.
- L-Asparagine => L-Aspartate. L-Asparagine + H2O <=> L-Aspartate + Ammonia (R00485, EC 3.5.1.1). Catalysed by L-asparaginase: ansA (FF32_01860), FF32_14300.
- 3-Cyano-L-alanine => gamma-Glutamyl-beta-cyanoalanine. 3-Cyano-L-alanine + L-Glutamate <=> gamma-Glutamyl-beta-cyanoalanine + H2O (R03970, EC 2.3.2.2). Catalysed by gamma-glutamyltranspeptidase / glutathione hydrolase: ggt (FF32_07800), FF32_10395.
- 3-Aminopropiononitrile => gamma-Glutamyl-beta-aminopropiononitrile. 3-Aminopropiononitrile + L-Glutamate <=> gamma-Glutamyl-beta-aminopropiononitrile + H2O (R03971, EC 2.3.2.2). Catalysed by gamma-glutamyltranspeptidase / glutathione hydrolase: ggt, FF32_10395.
- Glycine <=> L-Serine. 5,10-Methylenetetrahydrofolate + Glycine + H2O <=> Tetrahydrofolate + L-Serine (R00945, EC 2.1.2.1). Catalysed by glycine hydroxymethyltransferase: glyA (FF32_08295), glyA (FF32_18835).
